Oxidative phosphorylation in Pseudidiomarina piscicola

Class: Energy metabolism. Proteins placed by automatic annotation (unreviewed entries).

Member: cytochrome-c oxidase (EC 7.1.1.9). Genes: ccoN1 (PSI9734_00524, A0A6S6WMK7), ctaD (PSI9734_01090, A0A6S6WNC5)
  4 Fe(II)-[cytochrome c] + O2 + 8 H(+)(in) = 4 Fe(III)-[cytochrome c] + 2 H2O + 4 H(+)(out) [RHEA:11436]
Other members. Genes: ccoP2 (PSI9734_00521, A0A6S6WTJ5)
